Organism: Aeromicrobium piscarium. Proteins placed by automatic annotation (unreviewed entries).

Sub-pathway: 2-hydroxy-3-oxobutyl phosphate from D-ribulose 5-phosphate
Step 1 of 1: 3,4-dihydroxy-2-butanone-4-phosphate synthase (EC 4.1.99.12); GTP cyclohydrolase II (EC 3.5.4.25). Genes: ribBA (FNM00_13165, A0A554S6T5)
  D-ribulose 5-phosphate = (2S)-2-hydroxy-3-oxobutyl phosphate + formate + H(+) [RHEA:18457]
  GTP + 4 H2O = 2,5-diamino-6-hydroxy-4-(5-phosphoribosylamino)-pyrimidine + formate + 2 phosphate + 3 H(+) [RHEA:23704]

Sub-pathway: 5-amino-6-(D-ribitylamino)uracil from GTP
Step 2 of 4: diaminohydroxyphosphoribosylaminopyrimidine deaminase (EC 3.5.4.26); 5-amino-6-(5-phosphoribosylamino)uracil reductase (EC 1.1.1.193). Genes: ribD (FNM00_13175, A0A554S721)
  2,5-diamino-6-hydroxy-4-(5-phosphoribosylamino)-pyrimidine + H2O + H(+) = 5-amino-6-(5-phospho-D-ribosylamino)uracil + NH4(+) [RHEA:21868]
  5-amino-6-(5-phospho-D-ribitylamino)uracil + NADP(+) = 5-amino-6-(5-phospho-D-ribosylamino)uracil + NADPH + H(+) [RHEA:17845]

Sub-pathway: riboflavin from 2-hydroxy-3-oxobutyl phosphate and 5-amino-6-(D-ribitylamino)uracil
Step 1 of 2: 6,7-dimethyl-8-ribityllumazine synthase (EC 2.5.1.78). Genes: ribH (FNM00_13160, A0A554S6V0)
  (2S)-2-hydroxy-3-oxobutyl phosphate + 5-amino-6-(D-ribitylamino)uracil = 6,7-dimethyl-8-(1-D-ribityl)lumazine + phosphate + 2 H2O + H(+) [RHEA:26152]

Pathway: riboflavin biosynthesis (cofactor biosynthesis) in Aeromicrobium piscarium.
